Butanoate metabolism - Micromys minutus (European harvest mouse)
KEGG pathway mmiu00650
Organism: Micromys minutus (European harvest mouse)
Projected from a reference pathway through KEGG orthologs, so not all of it need apply to this organism.
Only part of this genome's gene assignments is listed here.
Class: Metabolism > Carbohydrate metabolism

## Reactions
Acetoacetate <=> Acetoacetyl-CoA. Succinyl-CoA + Acetoacetate <=> Succinate + Acetoacetyl-CoA (R00410, EC 2.8.3.5). Catalysed by 3-oxoacid CoA-transferase: LOC308424414 (308424414), LOC308424925 (308424925), OXCT1 (308433525).
Butanoic acid => Butanoyl-CoA. ATP + Butanoic acid + CoA <=> AMP + Diphosphate + Butanoyl-CoA (R01176, EC 6.2.1.2). Catalysed by medium-chain acyl-CoA synthetase: LOC308416708 (308416708), ACSM3 (308417247), ACSM4 (308417248), ACSM5 (308417255); medium-chain acyl-CoA ligase / lipoate-activating enzyme: ACSM1 (308417673).
Crotonoyl-CoA <=> (S)-3-Hydroxybutanoyl-CoA. (S)-3-Hydroxybutanoyl-CoA <=> Crotonoyl-CoA + H2O (R03026, EC 4.2.1.17). Catalysed by enoyl-CoA hydratase / long-chain 3-hydroxyacyl-CoA dehydrogenase: HADHA (308435053).
